# A0A8I6A6W7
Organism: Rattus norvegicus (translated from human by orthology)
Identifier: A0A8I6A6W7

Regulation collected from pathway and interaction resources:
1. Arid3a acts on A0A8I6A6W7 [SPIKE; PMID 12193717]
2. Foxp3 regulates transcription of A0A8I6A6W7 [HTRIdb; PMID 20554955]
3. Transcription factors without a cited paper, each regulates transcription of A0A8I6A6W7: Arid3a [TFe, DoRothEA confidence A]